Clusters of the STRING functional association network
Organism: Methanococcus vannielii SB

Mixed, incl. Putative zinc- or iron-chelating domain, and DNA helicase activity: ABR54431.1, ABR54481.1, ABR54482.1, ABR54483.1, ABR54484.1
Mixed, incl. 4Fe-4S single cluster domain, and Acetyltransferase (GNAT) family: ABR55089.1, ABR55090.1, ABR55091.1, ABR55092.1, ABR55120.1, ABR55121.1, ABR55122.1
Basal transcription factors, and DNA helicase activity: ABR54441.1, rpoH, ABR54646.1, tfe, tbp
Mixed, incl. CARDB domain, and tRNA thio-modification: ABR54076.1, ABR54077.1, ABR54078.1, ABR54079.1, ABR54080.1
Mixed, incl. Defense response, and Integrase-like, catalytic domain superfamily: ABR53991.1, ABR53992.1, ABR53993.1, ABR53994.1, ABR53995.1, ABR53996.1, ABR53997.1, ABR54009.1, ABR54010.1, ABR54017.1, ABR54018.1, ABR54019.1, ABR54020.1, ABR54021.1, ABR54022.1, ABR54023.1, ABR54024.1, ABR54025.1, ABR54026.1, cas1, cas2, ABR54029.1, ABR54136.1, cas2-2, cas1-2, ABR54139.1, ABR54140.1, ABR54141.1, ABR54142.1, ABR54143.1, ABR54144.1, ABR54170.1, ABR54171.1, ABR54172.1, ABR54173.1, ABR54174.1, ABR54732.1, mat, ABR55135.1, ABR55207.1, ABR55525.1, ABR55526.1, ABR55527.1, ABR55528.1, ABR55529.1, ABR55530.1, ABR55538.1, ABR55539.1, ABR55540.1, ABR55541.1, ABR55542.1, ABR55543.1, ABR55544.1, ABR55545.1
Mixed, incl. Defense response, and Cas6b N-terminal: ABR53991.1, ABR53992.1, ABR53993.1, ABR53994.1, ABR53995.1, ABR53996.1, ABR53997.1, ABR54009.1, ABR54010.1, ABR54017.1, ABR54018.1, ABR54019.1, ABR54020.1, ABR54021.1, ABR54022.1, ABR54023.1, ABR54024.1, ABR54025.1, ABR54026.1, cas1, cas2, ABR54029.1, ABR54136.1, cas2-2, cas1-2, ABR54139.1, ABR54140.1, ABR54141.1, ABR54142.1, ABR54143.1, ABR54144.1, ABR54171.1, ABR54172.1, ABR54173.1, ABR54174.1, ABR54732.1, ABR55135.1, ABR55207.1
Mixed, incl. Response to virus, and Cas6b N-terminal: ABR54017.1, ABR54018.1, ABR54019.1, ABR54020.1, ABR54021.1, ABR54022.1, ABR54023.1, ABR54024.1, ABR54025.1, ABR54026.1, cas1, cas2, ABR54029.1, ABR54136.1, cas2-2, cas1-2, ABR54139.1, ABR54140.1, ABR54141.1, ABR54142.1, ABR54143.1, ABR54144.1
Response to virus, and Cas6b N-terminal: ABR54026.1, cas1, cas2, ABR54136.1, cas2-2, cas1-2, ABR54139.1, ABR54140.1, ABR54141.1, ABR54142.1, ABR54143.1, ABR54144.1
Response to virus, and Cas6b N-terminal: ABR54136.1, cas2-2, cas1-2, ABR54140.1, ABR54141.1, ABR54142.1, ABR54143.1
RAMP superfamily, and Reverse transcriptase/Diguanylate cyclase domain: ABR54018.1, ABR54019.1, ABR54020.1, ABR54021.1, ABR54023.1
Mixed, incl. DNA restriction-modification system, and EVE domain: ABR53991.1, ABR53992.1, ABR53993.1, ABR53994.1, ABR53995.1, ABR53996.1, ABR53997.1, ABR54009.1, ABR54010.1, ABR54171.1, ABR54172.1, ABR54173.1, ABR54174.1
DNA restriction-modification system, and N-6 DNA Methylase: ABR53993.1, ABR53994.1, ABR53995.1, ABR53996.1, ABR54172.1, ABR54173.1, ABR54174.1
Mixed, incl. Integrase-like, catalytic domain superfamily, and Ribbon-helix-helix: ABR54170.1, mat, ABR55525.1, ABR55526.1, ABR55527.1, ABR55528.1, ABR55529.1, ABR55530.1, ABR55538.1, ABR55539.1, ABR55540.1, ABR55541.1, ABR55542.1, ABR55543.1, ABR55544.1, ABR55545.1
Mixed, incl. Ribbon-helix-helix, and Core-binding (CB) domain: ABR55526.1, ABR55527.1, ABR55528.1, ABR55529.1, ABR55530.1
Mostly uncharacterized, incl. Transcription regulator PadR, N-terminal: ABR55540.1, ABR55541.1, ABR55542.1, ABR55543.1, ABR55544.1, ABR55545.1
Mixed, incl. Phosphoribosyltransferase-like, and Cytosol: ABR54030.1, ABR54031.1, ABR54032.1, ABR54033.1, ABR54034.1, ABR54035.1
Mixed, incl. ACT domain, and Protein transport: ABR54644.1, ABR54645.1, ABR55039.1, ABR55132.1, ABR55133.1, ABR55427.1, ABR55428.1
Mixed, incl. Cell wall organization, and Pfam phage integrase family: ABR54188.1, ABR54189.1, ABR54932.1, ABR55490.1, ABR55497.1, ABR55506.1, ABR55507.1, ABR55518.1, ABR55519.1, ABR55520.1
Mixed, incl. Pfam phage integrase family: ABR55490.1, ABR55497.1, ABR55518.1, ABR55519.1, ABR55520.1
Aminoacyl-tRNA biosynthesis: serS, gatB, gltX, argS, ABR54352.1, pheT, gatE, gatD, ileS, pheS, gatA, hisS, aspS, tyrS, metG, thrS, ABR55342.1, valS, proS, leuS
Mixed, incl. ThiF family, and Taxis: ABR54163.1, ABR54164.1, ABR54464.1, ABR54712.1, ABR54713.1
tRNA aminoacylation for protein translation: serS, gltX, argS, ileS, hisS, tyrS, metG, thrS, valS, proS, leuS
Mixed, incl. Transcription regulator complex, and Protein of unknown function DUF2283: ABR55546.1, ABR55547.1, ABR55548.1, ABR55549.1, ABR55551.1, ABR55552.1
aminoacyl-tRNA editing activity, and tRNA synthetases class I (W and Y): hisS, tyrS, thrS, valS, leuS
glutaminyl-tRNA synthase (glutamine-hydrolyzing) activity, and tRNA synthetases class II (D, K and N): gatB, gatE, gatD, gatA, aspS, ABR55342.1
RNA modification, and Preribosome: trmY, rsmA, ABR54223.1, ABR54246.1, rlmH, ABR54400.1, engB, ABR54556.1, ABR54559.1, ABR54572.1, ABR54591.1, taw1, ABR54794.1, truB, pus10, ABR55052.1, ABR55053.1, ABR55086.1, ABR55105.1, ABR55115.1, trm1, ABR55177.1, taw3, ABR55259.1, taw2, ABR55370.1, ABR55371.1, truD, tiaS
Mixed, incl. RNA methylation, and Preribosome: rsmA, ABR54223.1, ABR54400.1, ABR54556.1, ABR54559.1, ABR54572.1, ABR54591.1, ABR54794.1, ABR55052.1, ABR55053.1, ABR55086.1, ABR55115.1, ABR55259.1, ABR55370.1, ABR55371.1
Preribosome, and RNA methylation: ABR54556.1, ABR54559.1, ABR54572.1, ABR54591.1, ABR55052.1, ABR55053.1, ABR55115.1, ABR55259.1, ABR55370.1, ABR55371.1
RIO kinase, and PIN domain: ABR54559.1, ABR55115.1, ABR55259.1, ABR55370.1, ABR55371.1
tRNA processing: trmY, rlmH, taw1, truB, pus10, trm1, ABR55177.1, taw3, taw2, truD, tiaS
tRNA pseudouridine synthase activity, and tRNA methylation: trmY, truB, pus10, trm1, ABR55177.1, truD
Mixed, incl. Met-10+ like-protein, and Radical SAM superfamily: rlmH, taw1, taw3, taw2, tiaS
Mixed, incl. TPR repeat, and Protein folding: ABR53940.1, ABR53941.1, ABR53950.1, ABR53962.1, ABR54003.1, ABR54005.1, ABR54006.1, ABR54007.1, ABR54062.1, groL, ABR54135.1, ABR54196.1, ABR54265.1, ABR54351.1, ABR54399.1, ABR54409.1, ABR54479.1, ABR54549.1, ABR54604.1, ABR54734.1, ABR54745.1, ABR54798.1, ABR54844.1, ABR54850.1, ABR54979.1, ABR54980.1, ABR54981.1, ABR55294.1, prs, ABR55402.1, ABR55412.1, ABR55504.1
Mixed, incl. Protein folding, and Thioredoxin-like superfamily: ABR54006.1, ABR54007.1, ABR54062.1, groL, ABR54135.1, ABR54351.1, ABR54399.1, ABR54409.1, ABR54549.1, ABR54604.1, ABR54734.1, ABR54844.1, prs, ABR55402.1, ABR55504.1
Thioredoxin-like superfamily, and Protein repair: ABR54062.1, ABR54399.1, ABR54604.1, ABR54844.1, ABR55504.1
Protein folding: ABR54006.1, ABR54007.1, groL, ABR54135.1, ABR54409.1
TPR repeat, and Nitrogen regulatory protein PII: ABR53940.1, ABR53941.1, ABR53962.1, ABR54003.1, ABR54005.1, ABR54196.1, ABR54798.1, ABR54850.1, ABR54979.1, ABR54980.1, ABR54981.1, ABR55294.1, ABR55412.1
Tetratricopeptide repeats, and AAA domain: ABR53962.1, ABR54005.1, ABR54196.1, ABR54798.1, ABR54850.1
DNA metabolic process: ABR53999.1, topA, ABR54176.1, lig, top6B, ABR54248.1, ABR54257.1, ABR54264.1, endA, radA, dnaG, fen, mre11, rad50, rnhB, ABR54612.1, smc, top6A, ABR54735.1, ABR54736.1, ABR54881.1, pcn, ABR54930.1, ABR54982.1, priS, ABR55027.1, priL, polB, rfcL, hjc, ABR55264.1, rfcS, radB, ABR55451.1, uvrB, uvrC, uvrA, ABR55494.1, ABR55495.1, ABR55583.1
DNA replication, and ATP-dependent activity, acting on DNA: topA, ABR54176.1, lig, top6B, ABR54257.1, ABR54264.1, endA, radA, dnaG, fen, mre11, rad50, rnhB, ABR54612.1, top6A, pcn, ABR54930.1, priS, ABR55027.1, priL, polB, rfcL, hjc, ABR55264.1, rfcS, radB, ABR55451.1
